A KEGG organism pathway
Organism: Thalassotalea psychrophila (Prokaryotes > Bacteria > other Gammaproteobacteria > Thalassotalea)
Projected from a reference pathway through KEGG orthologs, so not all of it need apply to this organism.
Only part of this genome's gene assignments is listed here.

Reaction sequence 1:
Step 1: Acetyl-[acyl-carrier protein] + Malonyl-[acyl-carrier protein] => Acetoacetyl-[acp]. Acetyl-[acyl-carrier protein] + Malonyl-[acyl-carrier protein] <=> Acetoacetyl-[acp] + CO2 + Acyl-carrier protein (R04355, EC 2.3.1.179, 2.3.1.41). Catalysed by 3-oxoacyl-[acyl-carrier-protein] synthase I: fabB (RGQ13_05740); 3-oxoacyl-[acyl-carrier-protein] synthase II: fabF (RGQ13_11960).
Step 2: Acetoacetyl-[acp] <=> (3R)-3-Hydroxybutanoyl-[acyl-carrier protein]. (3R)-3-Hydroxybutanoyl-[acyl-carrier protein] + NADP+ <=> Acetoacetyl-[acp] + NADPH + H+ (R04533, EC 1.1.1.100). Catalysed by 3-oxoacyl-[acyl-carrier protein] reductase: RGQ13_09500, fabG (RGQ13_11970), RGQ13_12570.
Step 3: (3R)-3-Hydroxybutanoyl-[acyl-carrier protein] <=> But-2-enoyl-[acyl-carrier protein]. (3R)-3-Hydroxybutanoyl-[acyl-carrier protein] <=> But-2-enoyl-[acyl-carrier protein] + H2O (R04428, EC 4.2.1.59). Catalysed by 3-hydroxyacyl-[acyl-carrier protein] dehydratase / trans-2-decenoyl-[acyl-carrier protein] isomerase: fabA (RGQ13_09870); 3-hydroxyacyl-[acyl-carrier-protein] dehydratase: fabZ (RGQ13_06875).
Step 4: But-2-enoyl-[acyl-carrier protein] <=> Butyryl-[acp]. Butyryl-[acp] + NAD+ <=> But-2-enoyl-[acyl-carrier protein] + NADH + H+ (R04429, EC 1.3.1.9). Catalysed by enoyl-[acyl-carrier protein] reductase / trans-2-enoyl-CoA reductase (NAD+): RGQ13_05120.
Step 5: Butyryl-[acp] + Malonyl-[acyl-carrier protein] => 3-Oxohexanoyl-[acp]. Butyryl-[acp] + Malonyl-[acyl-carrier protein] <=> 3-Oxohexanoyl-[acp] + CO2 + Acyl-carrier protein (R04952, EC 2.3.1.179, 2.3.1.41). Catalysed by 3-oxoacyl-[acyl-carrier-protein] synthase I: fabB; 3-oxoacyl-[acyl-carrier-protein] synthase II: fabF.
Step 6: 3-Oxohexanoyl-[acp] <=> (3R)-3-Hydroxyhexanoyl-[acyl-carrier protein]. (3R)-3-Hydroxyhexanoyl-[acyl-carrier protein] + NADP+ <=> 3-Oxohexanoyl-[acp] + NADPH + H+ (R04953, EC 1.1.1.100). Catalysed by 3-oxoacyl-[acyl-carrier protein] reductase: RGQ13_09500, fabG, RGQ13_12570.
Step 7: (3R)-3-Hydroxyhexanoyl-[acyl-carrier protein] <=> trans-Hex-2-enoyl-[acp]. (3R)-3-Hydroxyhexanoyl-[acyl-carrier protein] <=> trans-Hex-2-enoyl-[acp] + H2O (R04954, EC 4.2.1.59). Catalysed by 3-hydroxyacyl-[acyl-carrier protein] dehydratase / trans-2-decenoyl-[acyl-carrier protein] isomerase: fabA; 3-hydroxyacyl-[acyl-carrier-protein] dehydratase: fabZ.
Step 8: trans-Hex-2-enoyl-[acp] <=> Hexanoyl-[acp]. Hexanoyl-[acp] + NAD+ <=> trans-Hex-2-enoyl-[acp] + NADH + H+ (R04955, EC 1.3.1.9). Catalysed by enoyl-[acyl-carrier protein] reductase / trans-2-enoyl-CoA reductase (NAD+): RGQ13_05120.
Step 9: Hexanoyl-[acp] + Malonyl-[acyl-carrier protein] => 3-Oxooctanoyl-[acp]. Hexanoyl-[acp] + Malonyl-[acyl-carrier protein] <=> 3-Oxooctanoyl-[acp] + CO2 + Acyl-carrier protein (R04957, EC 2.3.1.179, 2.3.1.41). Catalysed by 3-oxoacyl-[acyl-carrier-protein] synthase I: fabB; 3-oxoacyl-[acyl-carrier-protein] synthase II: fabF.
Step 10: 3-Oxooctanoyl-[acp] <=> (3R)-3-Hydroxyoctanoyl-[acyl-carrier protein]. (3R)-3-Hydroxyoctanoyl-[acyl-carrier protein] + NADP+ <=> 3-Oxooctanoyl-[acp] + NADPH + H+ (R04536, EC 1.1.1.100). Catalysed by 3-oxoacyl-[acyl-carrier protein] reductase: RGQ13_09500, fabG, RGQ13_12570.
Step 11: (3R)-3-Hydroxyoctanoyl-[acyl-carrier protein] <=> trans-Oct-2-enoyl-[acp]. (3R)-3-Hydroxyoctanoyl-[acyl-carrier protein] <=> trans-Oct-2-enoyl-[acp] + H2O (R04537, EC 4.2.1.59). Catalysed by 3-hydroxyacyl-[acyl-carrier protein] dehydratase / trans-2-decenoyl-[acyl-carrier protein] isomerase: fabA; 3-hydroxyacyl-[acyl-carrier-protein] dehydratase: fabZ.
Step 12: trans-Oct-2-enoyl-[acp] <=> Octanoyl-[acp]. Octanoyl-[acp] + NAD+ <=> trans-Oct-2-enoyl-[acp] + NADH + H+ (R04958, EC 1.3.1.9). Catalysed by enoyl-[acyl-carrier protein] reductase / trans-2-enoyl-CoA reductase (NAD+): RGQ13_05120.
Step 13: Octanoyl-[acp] + Malonyl-[acyl-carrier protein] => 3-Oxodecanoyl-[acp]. Octanoyl-[acp] + Malonyl-[acyl-carrier protein] <=> 3-Oxodecanoyl-[acp] + CO2 + Acyl-carrier protein (R04960, EC 2.3.1.179, 2.3.1.41). Catalysed by 3-oxoacyl-[acyl-carrier-protein] synthase I: fabB; 3-oxoacyl-[acyl-carrier-protein] synthase II: fabF.
Step 14: 3-Oxodecanoyl-[acp] <=> (3R)-3-Hydroxydecanoyl-[acyl-carrier protein]. (3R)-3-Hydroxydecanoyl-[acyl-carrier protein] + NADP+ <=> 3-Oxodecanoyl-[acp] + NADPH (R04534, EC 1.1.1.100). Catalysed by 3-oxoacyl-[acyl-carrier protein] reductase: RGQ13_09500, fabG, RGQ13_12570.
Step 15: (3R)-3-Hydroxydecanoyl-[acyl-carrier protein] <=> trans-Dec-2-enoyl-[acp]. (3R)-3-Hydroxydecanoyl-[acyl-carrier protein] <=> trans-Dec-2-enoyl-[acp] + H2O (R04535, EC 4.2.1.59). Catalysed by 3-hydroxyacyl-[acyl-carrier protein] dehydratase / trans-2-decenoyl-[acyl-carrier protein] isomerase: fabA; 3-hydroxyacyl-[acyl-carrier-protein] dehydratase: fabZ.
Step 16: trans-Dec-2-enoyl-[acp] <=> Decanoyl-[acp]. Decanoyl-[acp] + NAD+ <=> trans-Dec-2-enoyl-[acp] + NADH + H+ (R04961, EC 1.3.1.9). Catalysed by enoyl-[acyl-carrier protein] reductase / trans-2-enoyl-CoA reductase (NAD+): RGQ13_05120.
Step 17: Decanoyl-[acp] + Malonyl-[acyl-carrier protein] => 3-Oxododecanoyl-[acp]. Decanoyl-[acp] + Malonyl-[acyl-carrier protein] <=> 3-Oxododecanoyl-[acp] + CO2 + Acyl-carrier protein (R04963, EC 2.3.1.179, 2.3.1.41). Catalysed by 3-oxoacyl-[acyl-carrier-protein] synthase I: fabB; 3-oxoacyl-[acyl-carrier-protein] synthase II: fabF.
Step 18: 3-Oxododecanoyl-[acp] <=> (3R)-3-Hydroxydodecanoyl-[acyl-carrier protein]. (3R)-3-Hydroxydodecanoyl-[acyl-carrier protein] + NADP+ <=> 3-Oxododecanoyl-[acp] + NADPH + H+ (R04964, EC 1.1.1.100). Catalysed by 3-oxoacyl-[acyl-carrier protein] reductase: RGQ13_09500, fabG, RGQ13_12570.
Step 19: (3R)-3-Hydroxydodecanoyl-[acyl-carrier protein] <=> trans-Dodec-2-enoyl-[acp]. (3R)-3-Hydroxydodecanoyl-[acyl-carrier protein] <=> trans-Dodec-2-enoyl-[acp] + H2O (R04965, EC 4.2.1.59). Catalysed by 3-hydroxyacyl-[acyl-carrier protein] dehydratase / trans-2-decenoyl-[acyl-carrier protein] isomerase: fabA; 3-hydroxyacyl-[acyl-carrier-protein] dehydratase: fabZ.
Step 20: trans-Dodec-2-enoyl-[acp] <=> Dodecanoyl-[acyl-carrier protein]. Dodecanoyl-[acyl-carrier protein] + NAD+ <=> trans-Dodec-2-enoyl-[acp] + NADH + H+ (R04724, EC 1.3.1.9). Catalysed by enoyl-[acyl-carrier protein] reductase / trans-2-enoyl-CoA reductase (NAD+): RGQ13_05120.
Step 21: Dodecanoyl-[acyl-carrier protein] + Malonyl-[acyl-carrier protein] => 3-Oxotetradecanoyl-[acp]. Dodecanoyl-[acyl-carrier protein] + Malonyl-[acyl-carrier protein] <=> 3-Oxotetradecanoyl-[acp] + CO2 + Acyl-carrier protein (R04726, EC 2.3.1.179, 2.3.1.41). Catalysed by 3-oxoacyl-[acyl-carrier-protein] synthase I: fabB; 3-oxoacyl-[acyl-carrier-protein] synthase II: fabF.
Step 22: 3-Oxotetradecanoyl-[acp] <=> (3R)-3-Hydroxytetradecanoyl-[acyl-carrier protein]. (3R)-3-Hydroxytetradecanoyl-[acyl-carrier protein] + NADP+ <=> 3-Oxotetradecanoyl-[acp] + NADPH + H+ (R04566, EC 1.1.1.100). Catalysed by 3-oxoacyl-[acyl-carrier protein] reductase: RGQ13_09500, fabG, RGQ13_12570.
Step 23: (3R)-3-Hydroxytetradecanoyl-[acyl-carrier protein] <=> trans-Tetradec-2-enoyl-[acp]. (3R)-3-Hydroxytetradecanoyl-[acyl-carrier protein] <=> trans-Tetradec-2-enoyl-[acp] + H2O (R04568, EC 4.2.1.59). Catalysed by 3-hydroxyacyl-[acyl-carrier protein] dehydratase / trans-2-decenoyl-[acyl-carrier protein] isomerase: fabA; 3-hydroxyacyl-[acyl-carrier-protein] dehydratase: fabZ.
Step 24: trans-Tetradec-2-enoyl-[acp] <=> Tetradecanoyl-[acp]. Tetradecanoyl-[acp] + NAD+ <=> trans-Tetradec-2-enoyl-[acp] + NADH + H+ (R04966, EC 1.3.1.9). Catalysed by enoyl-[acyl-carrier protein] reductase / trans-2-enoyl-CoA reductase (NAD+): RGQ13_05120.
Step 25: Tetradecanoyl-[acp] + Malonyl-[acyl-carrier protein] => 3-Oxohexadecanoyl-[acp]. Tetradecanoyl-[acp] + Malonyl-[acyl-carrier protein] <=> 3-Oxohexadecanoyl-[acp] + CO2 + Acyl-carrier protein (R04968, EC 2.3.1.179, 2.3.1.41). Catalysed by 3-oxoacyl-[acyl-carrier-protein] synthase I: fabB; 3-oxoacyl-[acyl-carrier-protein] synthase II: fabF.
Step 26: 3-Oxohexadecanoyl-[acp] <=> (3R)-3-Hydroxypalmitoyl-[acyl-carrier protein]. (3R)-3-Hydroxypalmitoyl-[acyl-carrier protein] + NADP+ <=> 3-Oxohexadecanoyl-[acp] + NADPH + H+ (R04543, EC 1.1.1.100). Catalysed by 3-oxoacyl-[acyl-carrier protein] reductase: RGQ13_09500, fabG, RGQ13_12570.
Step 27: (3R)-3-Hydroxypalmitoyl-[acyl-carrier protein] <=> trans-Hexadec-2-enoyl-[acp]. (3R)-3-Hydroxypalmitoyl-[acyl-carrier protein] <=> trans-Hexadec-2-enoyl-[acp] + H2O (R04544, EC 4.2.1.59). Catalysed by 3-hydroxyacyl-[acyl-carrier protein] dehydratase / trans-2-decenoyl-[acyl-carrier protein] isomerase: fabA; 3-hydroxyacyl-[acyl-carrier-protein] dehydratase: fabZ.
Step 28: trans-Hexadec-2-enoyl-[acp] <=> Hexadecanoyl-[acp]. Hexadecanoyl-[acp] + NAD+ <=> trans-Hexadec-2-enoyl-[acp] + NADH + H+ (R04969, EC 1.3.1.9). Catalysed by enoyl-[acyl-carrier protein] reductase / trans-2-enoyl-CoA reductase (NAD+): RGQ13_05120.

Reaction sequence 2 (genes listed for only part of it):
Step 1: Acetyl-CoA <=> Malonyl-CoA. ATP + Acetyl-CoA + HCO3- <=> ADP + Orthophosphate + Malonyl-CoA (R00742, EC 6.4.1.2). Catalysed by acetyl-CoA carboxylase, biotin carboxylase subunit: accC (RGQ13_17080); acetyl-CoA carboxylase carboxyl transferase subunit alpha: accA (RGQ13_06900); acetyl-CoA carboxylase carboxyl transferase subunit beta: accD (RGQ13_05765); acetyl-CoA carboxylase biotin carboxyl carrier protein: accB (RGQ13_17075).
Step 2: Malonyl-CoA => Malonyl-[acyl-carrier protein]. Malonyl-CoA + Acyl-carrier protein <=> CoA + Malonyl-[acyl-carrier protein] (R01626, EC 2.3.1.39). Catalysed by [acyl-carrier-protein] S-malonyltransferase: fabD (RGQ13_11975).
Step 3: From the substrate of step 1: Acetyl-CoA => Acetyl-[acyl-carrier protein]. Reaction R01624.
Step 4: Acetyl-[acyl-carrier protein] + Malonyl-[acyl-carrier protein] => Acetoacetyl-[acp]. Reaction R04355 (fabB, fabF), as in step 1 of reaction sequence 1.
  Alternative to steps 3-4: Acetyl-CoA + Malonyl-[acyl-carrier protein] => Acetoacetyl-[acp]. Acetyl-CoA + Malonyl-[acyl-carrier protein] <=> Acetoacetyl-[acp] + CoA + CO2 (R10707, EC 2.3.1.180). Catalysed by 3-oxoacyl-[acyl-carrier-protein] synthase III: RGQ13_11980, RGQ13_15435.

Further reactions:
  Hexadecanoic acid => Palmitoyl-CoA. ATP + Hexadecanoic acid + CoA <=> AMP + Palmitoyl-CoA + Diphosphate (R01280, EC 6.2.1.3). Catalysed by long-chain-fatty-acid---CoA ligase: RGQ13_05505, RGQ13_09700, fadD (RGQ13_12460).
  Acyl-[acyl-carrier protein] + Malonyl-[acyl-carrier protein] => 3-Oxoacyl-[acyl-carrier protein]. Acyl-[acyl-carrier protein] + Malonyl-[acyl-carrier protein] <=> 3-Oxoacyl-[acyl-carrier protein] + CO2 + Acyl-carrier protein (R02768, EC 2.3.1.179, 2.3.1.41). Catalysed by 3-oxoacyl-[acyl-carrier-protein] synthase I: fabB; 3-oxoacyl-[acyl-carrier-protein] synthase II: fabF.
  3-Oxoacyl-[acyl-carrier protein] <=> (3R)-3-Hydroxyacyl-[acyl-carrier protein]. (3R)-3-Hydroxyacyl-[acyl-carrier protein] + NADP+ <=> 3-Oxoacyl-[acyl-carrier protein] + NADPH + H+ (R02767, EC 1.1.1.100). Catalysed by 3-oxoacyl-[acyl-carrier protein] reductase: RGQ13_09500, fabG, RGQ13_12570.
  (3R)-3-Hydroxyacyl-[acyl-carrier protein] <=> trans-2,3-Dehydroacyl-[acyl-carrier protein]. (3R)-3-Hydroxyacyl-[acyl-carrier protein] <=> trans-2,3-Dehydroacyl-[acyl-carrier protein] + H2O (R10208, EC 4.2.1.59). Catalysed by 3-hydroxyacyl-[acyl-carrier protein] dehydratase / trans-2-decenoyl-[acyl-carrier protein] isomerase: fabA; 3-hydroxyacyl-[acyl-carrier-protein] dehydratase: fabZ.
  trans-2,3-Dehydroacyl-[acyl-carrier protein] <=> Acyl-[acyl-carrier protein]. Acyl-[acyl-carrier protein] + NAD+ <=> trans-2,3-Dehydroacyl-[acyl-carrier protein] + NADH + H+ (R01403, EC 1.3.1.9). Catalysed by enoyl-[acyl-carrier protein] reductase / trans-2-enoyl-CoA reductase (NAD+): RGQ13_05120.
  Hexadecanoyl-[acp] + Malonyl-[acyl-carrier protein] => 3-Oxostearoyl-[acp]. Hexadecanoyl-[acp] + Malonyl-[acyl-carrier protein] <=> 3-Oxostearoyl-[acp] + Acyl-carrier protein + CO2 (R07762, EC 2.3.1.179, 2.3.1.41). Catalysed by 3-oxoacyl-[acyl-carrier-protein] synthase I: fabB; 3-oxoacyl-[acyl-carrier-protein] synthase II: fabF.
  3-Oxostearoyl-[acp] <=> (3R)-3-Hydroxyoctadecanoyl-[acyl-carrier protein]. 3-Oxostearoyl-[acp] + NADPH + H+ <=> (3R)-3-Hydroxyoctadecanoyl-[acyl-carrier protein] + NADP+ (R07763, EC 1.1.1.100). Catalysed by 3-oxoacyl-[acyl-carrier protein] reductase: RGQ13_09500, fabG, RGQ13_12570.
  (3R)-3-Hydroxyoctadecanoyl-[acyl-carrier protein] <=> (2E)-Octadecenoyl-[acp]. (3R)-3-Hydroxyoctadecanoyl-[acyl-carrier protein] <=> (2E)-Octadecenoyl-[acp] + H2O (R07764, EC 2.3.1.-, 4.2.1.-). Catalysed by 3-hydroxyacyl-[acyl-carrier-protein] dehydratase: fabZ.
  trans-Dec-2-enoyl-[acp] <=> cis-Dec-3-enoyl-[acp] (R07639, EC 5.3.3.14). Catalysed by 3-hydroxyacyl-[acyl-carrier protein] dehydratase / trans-2-decenoyl-[acyl-carrier protein] isomerase: fabA.
  Long-chain fatty acid => Long-chain acyl-CoA. ATP + Long-chain fatty acid + CoA <=> AMP + Diphosphate + Long-chain acyl-CoA (R00390, EC 6.2.1.3). Catalysed by long-chain-fatty-acid---CoA ligase: RGQ13_05505, RGQ13_09700, fadD.

This pathway is Fatty acid biosynthesis - Thalassotalea psychrophila.
KEGG pathway tpsy00061
Class: Metabolism > Lipid metabolism

Modules complete in this genome:
  beta-Oxidation, acyl-CoA synthesis (M00086)
  Fatty acid biosynthesis, initiation (M00082)
  Fatty acid biosynthesis, elongation (M00083)
